Organism: Fusobacterium animalis 11_3_2. Proteins placed by automatic annotation (unreviewed entries).

Member: glutathione gamma-glutamate hydrolase (EC 3.4.19.13); gamma-glutamyltransferase (EC 2.3.2.2). Genes: HMPREF0401_00463 (F7KXZ2)
  glutathione + H2O = L-cysteinylglycine + L-glutamate [RHEA:28807]
  an N-terminal (5-L-glutamyl)-[peptide] + an alpha-amino acid = 5-L-glutamyl amino acid + an N-terminal L-alpha-aminoacyl-[peptide] [RHEA:23904]
  an S-substituted glutathione + H2O = an S-substituted L-cysteinylglycine + L-glutamate [RHEA:59468]

Pathway: glutathione metabolism (sulfur metabolism) in Fusobacterium animalis 11_3_2.
